Organism: Loxia leucoptera. Proteins placed by automatic annotation (unreviewed entries).

Sub-pathway: D-fructose 6-phosphate from N-acetylneuraminate
Step 4 of 5: N-acetylglucosamine-6-phosphate deacetylase (EC 3.5.1.25). Genes: Amdhd2 (LOXLEU_R12906, A0A7K9G245)
  N-acetyl-D-glucosamine 6-phosphate + H2O = D-glucosamine 6-phosphate + acetate [RHEA:22936]

Pathway: N-acetylneuraminate degradation (amino-sugar metabolism) in Loxia leucoptera.
